Organism: Beta vulgaris subsp. vulgaris
Source: MapMan bin assignment (MapMan store resource 534)

Component (1):
bv2_045900_tfmt

Component (2):
bv2_039570_marx, bv5_123790_tnjc

Subcomplex (5):
bv_001760_fiqs, bv5_110820_pyue, bv4_071270_mqwu, bv6_142240_neij, bv6_155320_fduu

MapMan bin: Cell division > cytokinesis > preprophase microtubule organization > TON1-TRM-PP2A (TTP) preprophase band formation complex
Identifier: 13.4.1.2
Parent bin: Cell division > cytokinesis > preprophase microtubule organization
Child terms with annotated genes: Cell division > cytokinesis > preprophase microtubule organization > TON1-TRM-PP2A (TTP) preprophase band formation complex > component TON1 (1); Cell division > cytokinesis > preprophase microtubule organization > TON1-TRM-PP2A (TTP) preprophase band formation complex > component TRM (2); Cell division > cytokinesis > preprophase microtubule organization > TON1-TRM-PP2A (TTP) preprophase band formation complex > PP2A-phosphatase subcomplex (5)
